Chloroalkane and chloroalkene degradation - Minwuia sp. contig_746
KEGG pathway minw00625
Organism: Minwuia sp. contig_746 (Prokaryotes > Bacteria > Alphaproteobacteria > Minwuia)
The steps and any description are KEGG's general ones. This genome's genes are matched to them by orthology.
Only part of this genome's gene assignments is listed here.
Class: Metabolism > Xenobiotics biodegradation and metabolism

## Reactions
  2-Chloroethanol => Chloroacetaldehyde. 2-Chloroethanol + 2 Ferricytochrome c <=> Chloroacetaldehyde + 2 Ferrocytochrome c + 2 H+ (R05285, EC 1.1.2.8). Catalysed by alcohol dehydrogenase (cytochrome c): ACMVY4_21140.
  Chloroacetic acid => Glycolate. Chloroacetic acid + H2O <=> Glycolate + Hydrochloric acid (R05287, EC 3.8.1.2). Catalysed by 2-haloacid dehalogenase: ACMVY4_07600.
  trans-3-Chloro-2-propene-1-ol => trans-3-Chloroallyl aldehyde. trans-3-Chloro-2-propene-1-ol + NAD+ <=> trans-3-Chloroallyl aldehyde + NADH + H+ (R05233, EC 1.1.1.1). Catalysed by alcohol dehydrogenase, propanol-preferring: ACMVY4_01880, ACMVY4_12075.
  cis-3-Chloro-2-propene-1-ol => cis-3-Chloroallyl aldehyde. cis-3-Chloro-2-propene-1-ol + NAD+ <=> cis-3-Chloroallyl aldehyde + NADH + H+ (R05234, EC 1.1.1.1). Catalysed by alcohol dehydrogenase, propanol-preferring: ACMVY4_01880, ACMVY4_12075.
